# Amino acid metabolism > biosynthesis > shikimate family > shikimate pathway

Organism: Chenopodium quinoa
Source: MapMan bin assignment (PLAZA 5.0)

Amino acid metabolism > biosynthesis > shikimate family > shikimate pathway > 3-deoxy-D-arabino-heptulosonate 7-phosphate (DAHP) synthase (4):
- AUR62010158
- LOC110681673 (phospho-2-dehydro-3-deoxyheptonate aldolase 2, chloroplastic-like)
- LOC110706616 (phospho-2-dehydro-3-deoxyheptonate aldolase 1, chloroplastic-like)
- LOC110709664 (phospho-2-dehydro-3-deoxyheptonate aldolase 1, chloroplastic-like)

Amino acid metabolism > biosynthesis > shikimate family > shikimate pathway > 3-dehydroquinate synthase (2):
LOC110694736, LOC110724415

Amino acid metabolism > biosynthesis > shikimate family > shikimate pathway > 3-dehydroquinate dehydratase and shikimate dehydrogenase (6):
- AUR62004841
- AUR62004846
- AUR62005055
- AUR62005057
- LOC110735945 (bifunctional 3-dehydroquinate dehydratase/shikimate dehydrogenase, chloroplastic-like)
- LOC110736989 (bifunctional 3-dehydroquinate dehydratase/shikimate dehydrogenase, chloroplastic-like)

Amino acid metabolism > biosynthesis > shikimate family > shikimate pathway > shikimate kinase (5):
- AUR62003388
- LOC110694674 (probable inactive shikimate kinase like 1, chloroplastic)
- LOC110703199 (shikimate kinase, chloroplastic-like)
- LOC110703579 (shikimate kinase, chloroplastic-like)
- LOC110724051 (shikimate kinase, chloroplastic-like)

Amino acid metabolism > biosynthesis > shikimate family > shikimate pathway > 5-enolpyruvyl-shikimate 3-phosphate (EPSP) synthase (3):
- AUR62038008
- LOC110714614 (3-phosphoshikimate 1-carboxyvinyltransferase 2)
- LOC110721443 (3-phosphoshikimate 1-carboxyvinyltransferase 2-like)

Amino acid metabolism > biosynthesis > shikimate family > shikimate pathway > chorismate synthase (2):
LOC110722423, LOC110731968

Identifier: 4.1.5.1
Parent bin: Amino acid metabolism > biosynthesis > shikimate family
Child terms with annotated genes: Amino acid metabolism > biosynthesis > shikimate family > shikimate pathway > 3-deoxy-D-arabino-heptulosonate 7-phosphate (DAHP) synthase (4); Amino acid metabolism > biosynthesis > shikimate family > shikimate pathway > 3-dehydroquinate synthase (2); Amino acid metabolism > biosynthesis > shikimate family > shikimate pathway > 3-dehydroquinate dehydratase and shikimate dehydrogenase (6); Amino acid metabolism > biosynthesis > shikimate family > shikimate pathway > shikimate kinase (5); Amino acid metabolism > biosynthesis > shikimate family > shikimate pathway > 5-enolpyruvyl-shikimate 3-phosphate (EPSP) synthase (3); Amino acid metabolism > biosynthesis > shikimate family > shikimate pathway > chorismate synthase (2)
